Glycerol degradation via glycerol kinase pathway in Thamnocephalis sphaerospora

Class: Polyol metabolism. Proteins placed by automatic annotation (unreviewed entries).

Sub-pathway: sn-glycerol 3-phosphate from glycerol
Step 1 of 1: glycerol kinase (EC 2.7.1.30). Genes: THASP1DRAFT_12917 (A0A4P9XVR4)
  glycerol + ATP = sn-glycerol 3-phosphate + ADP + H(+) [RHEA:21644]
